A KEGG organism pathway
Organism: Solicola gregarius (Prokaryotes > Bacteria > Actinomycetota > Solicola)
Genes are placed on KEGG's reference pathway by orthology. The organism may not use every step.

Reactions:
1D-myo-Inositol 3-phosphate => myo-Inositol. 1D-myo-Inositol 3-phosphate + H2O <=> myo-Inositol + Orthophosphate (R01187, EC 3.1.3.25). Catalysed by myo-inositol-1(or 4)-monophosphatase: L0C25_22565.
Inositol 1-phosphate => myo-Inositol. Inositol 1-phosphate + H2O <=> myo-Inositol + Orthophosphate (R01185, EC 3.1.3.25). Catalysed by myo-inositol-1(or 4)-monophosphatase: L0C25_22565.
myo-Inositol <=> 2,4,6/3,5-Pentahydroxycyclohexanone. myo-Inositol + NAD+ <=> 2,4,6/3,5-Pentahydroxycyclohexanone + NADH + H+ (R01183, EC 1.1.1.18). Catalysed by myo-inositol 2-dehydrogenase / D-chiro-inositol 1-dehydrogenase: L0C25_23275.
2,4,6/3,5-Pentahydroxycyclohexanone <=> 3D-3,5/4-Trihydroxycyclohexane-1,2-dione. 2,4,6/3,5-Pentahydroxycyclohexanone <=> 3D-3,5/4-Trihydroxycyclohexane-1,2-dione + H2O (R02782, EC 4.2.1.44). Catalysed by inosose dehydratase: L0C25_06490.
3D-3,5/4-Trihydroxycyclohexane-1,2-dione => 5-Deoxy-D-glucuronate. 3D-3,5/4-Trihydroxycyclohexane-1,2-dione + H2O <=> 5-Deoxy-D-glucuronate (R08603, EC 3.7.1.22). Catalysed by 3D-(3,5/4)-trihydroxycyclohexane-1,2-dione acylhydrolase (decyclizing): iolD (L0C25_06495).
5-Deoxy-D-glucuronate <=> 2-Deoxy-5-keto-D-gluconic acid (R08503, EC 5.3.1.30). Catalysed by 5-deoxy-glucuronate isomerase: iolB (L0C25_06500).
2-Deoxy-5-keto-D-gluconic acid => 2-Deoxy-5-keto-D-gluconic acid 6-phosphate. 2-Deoxy-5-keto-D-gluconic acid + ATP <=> 2-Deoxy-5-keto-D-gluconic acid 6-phosphate + ADP (R05661, EC 2.7.1.92). Catalysed by 5-dehydro-2-deoxygluconokinase: iolC (L0C25_06510).
3-Oxopropanoate => Acetyl-CoA. 3-Oxopropanoate + CoA + NAD+ <=> Acetyl-CoA + CO2 + NADH + H+ (R00705, EC 1.2.1.18, 1.2.1.27). Catalysed by malonate-semialdehyde dehydrogenase (acetylating) / methylmalonate-semialdehyde dehydrogenase: L0C25_13450.
3-Oxopropanoate => Acetyl-CoA. 3-Oxopropanoate + CoA + NADP+ <=> Acetyl-CoA + CO2 + NADPH + H+ (R00706, EC 1.2.1.18). Catalysed by malonate-semialdehyde dehydrogenase (acetylating) / methylmalonate-semialdehyde dehydrogenase: L0C25_13450.
Glycerone phosphate => D-Glyceraldehyde 3-phosphate. D-Glyceraldehyde 3-phosphate <=> Glycerone phosphate (R01015, EC 5.3.1.1). Catalysed by triosephosphate isomerase (TIM): tpiA (L0C25_20605).
1D-myo-Inositol 3-phosphate => 1-Phosphatidyl-1D-myo-inositol 3-phosphate. 1D-myo-Inositol 3-phosphate + CDP-diacylglycerol <=> 1-Phosphatidyl-1D-myo-inositol 3-phosphate + CMP (R13328, EC 2.7.8.-). Catalysed by phosphatidylinositol phosphate synthase: L0C25_20000.
myo-Inositol 4-phosphate => myo-Inositol. myo-Inositol 4-phosphate + H2O <=> myo-Inositol + Orthophosphate (R01186, EC 3.1.3.25). Catalysed by myo-inositol-1(or 4)-monophosphatase: L0C25_22565.
D-Glucose 6-phosphate <=> 1D-myo-Inositol 3-phosphate (R07324, EC 5.5.1.4). Catalysed by myo-inositol-1-phosphate synthase: L0C25_09805.
1D-chiro-Inositol <=> 1-Keto-D-chiro-inositol. 1D-chiro-Inositol + NAD+ <=> 1-Keto-D-chiro-inositol + NADH + H+ (R09951, EC 1.1.1.369). Catalysed by myo-inositol 2-dehydrogenase / D-chiro-inositol 1-dehydrogenase: L0C25_23275.

The pathway described above: Inositol phosphate metabolism - Solicola gregarius
KEGG pathway sgrg00562
Class: Metabolism > Carbohydrate metabolism
